Protein homeostasis > proteolysis > cysteine-type peptidase activities > C26-class gamma-glutamyl peptidase
Phyllostachys edulis, MapMan bin assignment (PLAZA 5.0)

Identifier: 19.4.1.5
Parent bin: Protein homeostasis > proteolysis > cysteine-type peptidase activities

Genes assigned to this bin (6):
PH02Gene04820, PH02Gene34556, PH02Gene45619, PH02Gene11949, PH02Gene24548, PH02Gene35564
